A KEGG organism pathway
Organism: Aneurinibacillus sp. XH2 (Prokaryotes > Bacteria > Bacilli > Aneurinibacillus)
Projected from a reference pathway through KEGG orthologs, so not all of it need apply to this organism.

Reaction sequence 1 (genes listed for only part of it):
Step 1: L-Glutamate => 4-Aminobutanoate. Reaction R00261. No gene is listed for this step.
Step 2: 4-Aminobutanoate <=> Succinate semialdehyde. 4-Aminobutanoate + 2-Oxoglutarate <=> Succinate semialdehyde + L-Glutamate (R01648, EC 2.6.1.19). Catalysed by 4-aminobutyrate aminotransferase: ACH33_15855; 4-aminobutyrate aminotransferase / (S)-3-amino-2-methylpropionate transaminase / 5-aminovalerate transaminase: ACH33_11285, ACH33_12835, ACH33_15575.
Step 3: Succinate semialdehyde => Succinate. Succinate semialdehyde + NAD+ + H2O <=> Succinate + NADH + H+ (R00713, EC 1.2.1.16). Catalysed by succinate-semialdehyde dehydrogenase / glutarate-semialdehyde dehydrogenase: gabD (ACH33_08160). Alternatively: Succinate semialdehyde + NADP+ + H2O <=> Succinate + NADPH + H+ (R00714, EC 1.2.1.16, 1.2.1.79). Catalysed by succinate-semialdehyde dehydrogenase / glutarate-semialdehyde dehydrogenase: gabD.

Further reactions:
  Acetyl-CoA <=> Acetoacetyl-CoA. 2 Acetyl-CoA <=> CoA + Acetoacetyl-CoA (R00238, EC 2.3.1.9). Catalysed by acetyl-CoA C-acetyltransferase: ACH33_08125, ACH33_01475, ACH33_01275, ACH33_09410.
  Acetoacetate <=> (R)-3-Hydroxybutanoate. (R)-3-Hydroxybutanoate + NAD+ <=> Acetoacetate + NADH + H+ (R01361, EC 1.1.1.30). Catalysed by 3-hydroxybutyrate dehydrogenase: ACH33_13345.
  Acetoacetate <=> Acetoacetyl-CoA. Succinyl-CoA + Acetoacetate <=> Succinate + Acetoacetyl-CoA (R00410, EC 2.8.3.5). Catalysed by 3-oxoacid CoA-transferase subunit A: ACH33_13355; 3-oxoacid CoA-transferase subunit B: ACH33_13350.
  Acetoacetyl-CoA <=> Acetoacetate. Acetoacetyl-CoA + Acetate <=> Acetoacetate + Acetyl-CoA (R01359, EC 2.8.3.8). Catalysed by acetate CoA/acetoacetate CoA-transferase alpha subunit: ACH33_16660; acetate CoA/acetoacetate CoA-transferase beta subunit: ACH33_16655.
  Propan-2-ol <=> Acetone. Propan-2-ol + NAD+ <=> Acetone + NADH + H+ (R10703, EC 1.1.1.-). Catalysed by alcohol dehydrogenase: ACH33_11475.
  Succinate <=> Fumarate. Quinone + Succinate <=> Hydroquinone + Fumarate (R02164, EC 1.3.5.1). Catalysed by succinate dehydrogenase flavoprotein subunit: sdhA (ACH33_03815); succinate dehydrogenase iron-sulfur subunit: sdhB (ACH33_03820); succinate dehydrogenase cytochrome b subunit: ACH33_03810.
  (R)-Malate <=> Pyruvate. (R)-Malate + NAD+ <=> Pyruvate + CO2 + NADH + H+ (R00215, EC 1.1.1.83). Catalysed by tartrate dehydrogenase/decarboxylase / D-malate dehydrogenase: ACH33_04670.
  Pyruvate => (S)-2-Acetolactate. (S)-2-Acetolactate + CO2 <=> 2 Pyruvate (R00226, EC 2.2.1.6). Catalysed by acetolactate synthase I/II/III large subunit: ACH33_03540, ACH33_04635; acetolactate synthase I/III small subunit: ACH33_03545.
  (R)-Acetoin <=> (R,R)-Butane-2,3-diol. (R,R)-Butane-2,3-diol + NAD+ <=> (R)-Acetoin + NADH + H+ (R02946, EC 1.1.1.4). Catalysed by (R,R)-butanediol dehydrogenase / meso-butanediol dehydrogenase / diacetyl reductase: ACH33_03890.
  Diacetyl => (R)-Acetoin. (R)-Acetoin + NAD+ <=> Diacetyl + NADH + H+ (R02855, EC 1.1.1.303). Catalysed by (R,R)-butanediol dehydrogenase / meso-butanediol dehydrogenase / diacetyl reductase: ACH33_03890.
  Pyruvate => Acetyl-CoA. 2 Reduced ferredoxin + Acetyl-CoA + CO2 + 2 H+ <=> 2 Oxidized ferredoxin + Pyruvate + CoA (R01196, EC 1.2.7.11). Catalysed by 2-oxoglutarate/2-oxoacid ferredoxin oxidoreductase subunit alpha: ACH33_11985; 2-oxoglutarate/2-oxoacid ferredoxin oxidoreductase subunit beta: ACH33_11980.
  Butanal => Butanoyl-CoA. Butanal + CoA + NAD+ <=> Butanoyl-CoA + NADH + H+ (R01172, EC 1.2.1.10). Catalysed by acetaldehyde dehydrogenase (acetylating): ACH33_10375; acetaldehyde dehydrogenase: ACH33_11710.
  Butanoyl-CoA => Crotonoyl-CoA. Butanoyl-CoA + FAD <=> FADH2 + Crotonoyl-CoA (R01175, EC 1.3.8.1). Catalysed by butyryl-CoA dehydrogenase: ACH33_01295.
  Butanoyl-CoA <=> Butanoic acid. Butanoyl-CoA + Acetate <=> Butanoic acid + Acetyl-CoA (R01179, EC 2.8.3.8). Catalysed by acetate CoA/acetoacetate CoA-transferase alpha subunit: ACH33_16660; acetate CoA/acetoacetate CoA-transferase beta subunit: ACH33_16655.
  Crotonoyl-CoA <=> (S)-3-Hydroxybutanoyl-CoA. (S)-3-Hydroxybutanoyl-CoA <=> Crotonoyl-CoA + H2O (R03026, EC 4.2.1.150, 4.2.1.17). Catalysed by enoyl-CoA hydratase: ACH33_08105; short-chain-enoyl-CoA hydratase: ACH33_00115.
  (S)-3-Hydroxybutanoyl-CoA <=> Acetoacetyl-CoA. (S)-3-Hydroxybutanoyl-CoA + NAD+ <=> Acetoacetyl-CoA + NADH + H+ (R01975, EC 1.1.1.35). Catalysed by 3-hydroxyacyl-CoA dehydrogenase: ACH33_10905.
  (S)-3-Hydroxybutanoyl-CoA <=> Acetoacetyl-CoA. (S)-3-Hydroxybutanoyl-CoA + NADP+ <=> Acetoacetyl-CoA + NADPH + H+ (R01976, EC 1.1.1.157). Catalysed by 3-hydroxybutyryl-CoA dehydrogenase: ACH33_08115, ACH33_08120, ACH33_00110, ACH33_01285.
  (R)-3-Hydroxybutanoyl-CoA <=> Acetoacetyl-CoA. (R)-3-Hydroxybutanoyl-CoA + NADP+ <=> Acetoacetyl-CoA + NADPH + H+ (R01977, EC 1.1.1.36). Catalysed by acetoacetyl-CoA reductase: ACH33_13630.
  (R)-3-Hydroxybutanoyl-CoA <=> Crotonoyl-CoA. (R)-3-Hydroxybutanoyl-CoA <=> Crotonoyl-CoA + H2O (R03027, EC 4.2.1.55). Catalysed by 3-hydroxybutyryl-CoA dehydratase: ACH33_13610.
  (R)-3-Hydroxybutanoyl-CoA <=> Poly-beta-hydroxybutyrate. n (R)-3-Hydroxybutanoyl-CoA <=> Poly-beta-hydroxybutyrate + n CoA (R04254, EC 2.3.1.304). Catalysed by poly[(R)-3-hydroxyalkanoate] polymerase subunit PhaC: ACH33_13635.
  2-Hydroxyglutarate <=> 2-Hydroxyglutaryl-CoA. Acetyl-CoA + 2-Hydroxyglutarate <=> Acetate + 2-Hydroxyglutaryl-CoA (R04000, EC 2.8.3.12). Catalysed by glutaconate CoA-transferase, subunit A: ACH33_09425, ACH33_13475; glutaconate CoA-transferase, subunit B: ACH33_09430, ACH33_13470.
  Succinyl-CoA <=> Succinate. Succinyl-CoA + Acetate <=> Acetyl-CoA + Succinate (R10343, EC 2.8.3.18). Catalysed by succinyl-CoA:acetate CoA-transferase: ACH33_10935.
  meso-2,3-Butanediol <=> (S)-Acetoin. meso-2,3-Butanediol + NAD+ <=> (S)-Acetoin + NADH + H+ (R10504, EC 1.1.1.-). Catalysed by (R,R)-butanediol dehydrogenase / meso-butanediol dehydrogenase / diacetyl reductase: ACH33_03890.

Name of this pathway: Butanoate metabolism - Aneurinibacillus sp. XH2
KEGG pathway anx00650
Class: Metabolism > Carbohydrate metabolism
